L-histidine biosynthesis in Lachnellula cervina

Class: Amino-acid biosynthesis. Proteins placed by automatic annotation (unreviewed entries).

Sub-pathway: L-histidine from 5-phospho-alpha-D-ribose 1-diphosphate
Step 1 of 9: ATP phosphoribosyltransferase (EC 2.4.2.17). Genes: HIS1 (LCER1_G006472, A0A7D8UMV9)
  1-(5-phospho-beta-D-ribosyl)-ATP + diphosphate = 5-phospho-alpha-D-ribose 1-diphosphate + ATP [RHEA:18473]
Step 3 of 9: phosphoribosyl-AMP cyclohydrolase (EC 3.5.4.19); phosphoribosyl-ATP diphosphatase (EC 3.6.1.31); histidinol dehydrogenase (EC 1.1.1.23). Genes: his-3 (LCER1_G008986, A0A7D8YJI5)
  1-(5-phospho-beta-D-ribosyl)-5'-AMP + H2O = 1-(5-phospho-beta-D-ribosyl)-5-[(5-phospho-beta-D-ribosylamino)methylideneamino]imidazole-4-carboxamide [RHEA:20049]
  1-(5-phospho-beta-D-ribosyl)-ATP + H2O = 1-(5-phospho-beta-D-ribosyl)-5'-AMP + diphosphate + H(+) [RHEA:22828]
  L-histidinol + 2 NAD(+) + H2O = L-histidine + 2 NADH + 3 H(+) [RHEA:20641]
Step 4 of 9: 1-(5-phosphoribosyl)-5-[(5-phosphoribosylamino)methylideneamino]imidazole-4-carboxamide isomerase (EC 5.3.1.16). Genes: his-7 (LCER1_G004179, A0A7D8YWW7)
  1-(5-phospho-beta-D-ribosyl)-5-[(5-phospho-beta-D-ribosylamino)methylideneamino]imidazole-4-carboxamide = 5-[(5-phospho-1-deoxy-D-ribulos-1-ylimino)methylamino]-1-(5-phospho-beta-D-ribosyl)imidazole-4-carboxamide [RHEA:15469]
Step 5 of 9: imidazole glycerol-phosphate synthase (EC 4.3.2.10); glutaminase (EC 3.5.1.2). Genes: hisHF (LCER1_G007044, A0A7D8UP23)
  5-[(5-phospho-1-deoxy-D-ribulos-1-ylimino)methylamino]-1-(5-phospho-beta-D-ribosyl)imidazole-4-carboxamide + L-glutamine = D-erythro-1-(imidazol-4-yl)glycerol 3-phosphate + 5-amino-1-(5-phospho-beta-D-ribosyl)imidazole-4-carboxamide + L-glutamate + H(+) [RHEA:24793]
  L-glutamine + H2O = L-glutamate + NH4(+) [RHEA:15889]
Step 6 of 9: imidazoleglycerol-phosphate dehydratase (EC 4.2.1.19). Genes: 65E11.030 (LCER1_G005776, A0A7D8YLS6)
  D-erythro-1-(imidazol-4-yl)glycerol 3-phosphate = 3-(imidazol-4-yl)-2-oxopropyl phosphate + H2O [RHEA:11040]
Step 8 of 9: histidinol-phosphatase (EC 3.1.3.15). Genes: LCER1_G009107 (A0A7D8UV15)
  L-histidinol phosphate + H2O = L-histidinol + phosphate [RHEA:14465]
Step 9 of 9: histidinol dehydrogenase (EC 1.1.1.23). Genes: hisD1 (LCER1_G002531, A0A7D8UYM0)
  L-histidinol + 2 NAD(+) + H2O = L-histidine + 2 NADH + 3 H(+) [RHEA:20641]
